Pathway: Ether lipid metabolism - Pseudomonas piscis
KEGG pathway ppii00565
Organism: Pseudomonas piscis (Prokaryotes > Bacteria > other Gammaproteobacteria > Pseudomonas)
Genes are placed on KEGG's reference pathway by orthology. The organism may not use every step.
Class: Metabolism > Lipid metabolism

Reactions
  O-1-Alk-1-enyl-2-acyl-sn-glycero-3-phosphoethanolamine => 1-Alkenyl-2-acylglycerol. O-1-Alk-1-enyl-2-acyl-sn-glycero-3-phosphoethanolamine + H2O <=> 1-Alkenyl-2-acylglycerol + Ethanolamine phosphate (R07381, EC 3.1.4.3). Catalysed by phospholipase C: QL104_15860, QL104_16500.
  Acylglycerone phosphate => O-Alkylglycerone phosphate. Acylglycerone phosphate + Long-chain alcohol <=> O-Alkylglycerone phosphate + Long-chain acid anion (R04311, EC 2.5.1.26). Catalysed by alkyldihydroxyacetonephosphate synthase: QL104_13865.
